L-arginine biosynthesis in Thiocapsa rosea

Class: Amino-acid biosynthesis. Proteins placed by automatic annotation (unreviewed entries).

Sub-pathway: N(2)-acetyl-L-ornithine from L-glutamate
Step 1 of 4: amino-acid N-acetyltransferase (EC 2.3.1.1). Genes: argA (BDD21_0617, A0A495V3X5)
  L-glutamate + acetyl-CoA = N-acetyl-L-glutamate + CoA + H(+) [RHEA:24292]
Step 1 of 4: amino-acid N-acetyltransferase (EC 2.3.1.1); glutamate N-acetyltransferase (EC 2.3.1.35). Genes: argJ (BDD21_0793, A0A495V6N7)
  L-glutamate + acetyl-CoA = N-acetyl-L-glutamate + CoA + H(+) [RHEA:24292]
  N(2)-acetyl-L-ornithine + L-glutamate = N-acetyl-L-glutamate + L-ornithine [RHEA:15349]
Step 2 of 4: acetylglutamate kinase (EC 2.7.2.8). Genes: argB (BDD21_1587, A0A495V685)
  N-acetyl-L-glutamate + ATP = N-acetyl-L-glutamyl 5-phosphate + ADP [RHEA:14629]
Step 3 of 4: N-acetyl-gamma-glutamyl-phosphate reductase (EC 1.2.1.38). Genes: argC (BDD21_1990, A0A495V7K1)
  N-acetyl-L-glutamate 5-semialdehyde + phosphate + NADP(+) = N-acetyl-L-glutamyl 5-phosphate + NADPH + H(+) [RHEA:21588]
Step 4 of 4: acetylornithine transaminase (EC 2.6.1.11). Genes: argD (BDD21_1036, A0A495V2N6)
  N(2)-acetyl-L-ornithine + 2-oxoglutarate = N-acetyl-L-glutamate 5-semialdehyde + L-glutamate [RHEA:18049]

Sub-pathway: carbamoyl phosphate from bicarbonate
Step 1 of 1: carbamoyl-phosphate synthase (glutamine-hydrolyzing) (EC 6.3.5.5). Genes: carA (BDD21_0646, A0A495V1N1)
  hydrogencarbonate + L-glutamine + 2 ATP + H2O = carbamoyl phosphate + L-glutamate + 2 ADP + phosphate + 2 H(+) [RHEA:18633]
  L-glutamine + H2O = L-glutamate + NH4(+) [RHEA:15889]
Step 1 of 1: carbamoyl-phosphate synthase (glutamine-hydrolyzing) (EC 6.3.5.5); carbamoyl-phosphate synthase (ammonia) (EC 6.3.4.16). Genes: carB (BDD21_0645, A0A495V3R1)
  hydrogencarbonate + L-glutamine + 2 ATP + H2O = carbamoyl phosphate + L-glutamate + 2 ADP + phosphate + 2 H(+) [RHEA:18633]
  hydrogencarbonate + NH4(+) + 2 ATP = carbamoyl phosphate + 2 ADP + phosphate + 2 H(+) [RHEA:18029]

Sub-pathway: L-arginine from L-ornithine and carbamoyl phosphate
Step 2 of 3: argininosuccinate synthase (EC 6.3.4.5). Genes: argG (BDD21_0457, A0A495V164)
  L-citrulline + L-aspartate + ATP = 2-(N(omega)-L-arginino)succinate + AMP + diphosphate + H(+) [RHEA:10932]
Step 3 of 3: argininosuccinate lyase (EC 4.3.2.1). Genes: argH (BDD21_1732, A0A495V6W2)
  2-(N(omega)-L-arginino)succinate = fumarate + L-arginine [RHEA:24020]
